Organism: Salibacterium halotolerans. Proteins placed by automatic annotation (unreviewed entries).

Member: D-alanine--D-alanine ligase (EC 6.3.2.4). Genes: ddl (SAMN05518683_13020, A0A1I5XQ36)
  2 D-alanine + ATP = D-alanyl-D-alanine + ADP + phosphate + H(+) [RHEA:11224]
Member: UDP-N-acetylmuramate dehydrogenase (EC 1.3.1.98). Genes: murB (SAMN05518683_102102, A0A1I5M6G6)
  UDP-N-acetyl-alpha-D-muramate + NADP(+) = UDP-N-acetyl-3-O-(1-carboxyvinyl)-alpha-D-glucosamine + NADPH + H(+) [RHEA:12248]
Member: glutamate racemase (EC 5.1.1.3). Genes: murI (SAMN05518683_10942, A0A1I5SPL7)
  L-glutamate = D-glutamate [RHEA:12813]
Member: UDP-N-acetylmuramoyl-L-alanine--D-glutamate ligase (EC 6.3.2.9). Genes: murD (SAMN05518683_10299, A0A1I5M4U7)
  UDP-N-acetyl-alpha-D-muramoyl-L-alanine + D-glutamate + ATP = UDP-N-acetyl-alpha-D-muramoyl-L-alanyl-D-glutamate + ADP + phosphate + H(+) [RHEA:16429]
Member: UDP-N-acetylglucosamine 1-carboxyvinyltransferase (EC 2.5.1.7). Genes: murA (SAMN05518683_11520, A0A1I5V447), murA (SAMN05518683_12526, A0A1I5X6G1)
  phosphoenolpyruvate + UDP-N-acetyl-alpha-D-glucosamine = UDP-N-acetyl-3-O-(1-carboxyvinyl)-alpha-D-glucosamine + phosphate [RHEA:18681]
Member: UDP-N-acetylmuramate--L-alanine ligase (EC 6.3.2.8). Genes: murC (SAMN05518683_11672, A0A1I5VKR4)
  UDP-N-acetyl-alpha-D-muramate + L-alanine + ATP = UDP-N-acetyl-alpha-D-muramoyl-L-alanine + ADP + phosphate + H(+) [RHEA:23372]
Member: UDP-N-acetylmuramoyl-L-alanyl-D-glutamate--2,6-diaminopimelate ligase (EC 6.3.2.13). Genes: murE (SAMN05518683_10297, A0A1I5M4M2)
  UDP-N-acetyl-alpha-D-muramoyl-L-alanyl-D-glutamate + meso-2,6-diaminopimelate + ATP = UDP-N-acetyl-alpha-D-muramoyl-L-alanyl-gamma-D-glutamyl-meso-2,6-diaminopimelate + ADP + phosphate + H(+) [RHEA:23676]
Member: phospho-N-acetylmuramoyl-pentapeptide-transferase (EC 2.7.8.13). Genes: mraY (SAMN05518683_10298, A0A1I5M4L1)
  UDP-N-acetyl-alpha-D-muramoyl-L-alanyl-gamma-D-glutamyl-meso-2,6-diaminopimeloyl-D-alanyl-D-alanine + di-trans,octa-cis-undecaprenyl phosphate = di-trans,octa-cis-undecaprenyl diphospho-N-acetyl-alpha-D-muramoyl-L-alanyl-D-glutamyl-meso-2,6-diaminopimeloyl-D-alanyl-D-alanine + UMP [RHEA:28386]
Member: undecaprenyldiphospho-muramoylpentapeptide beta-N-acetylglucosaminyltransferase (EC 2.4.1.227). Genes: murG (SAMN05518683_102101, A0A1I5M6D5)
  di-trans,octa-cis-undecaprenyl diphospho-N-acetyl-alpha-D-muramoyl-L-alanyl-D-glutamyl-meso-2,6-diaminopimeloyl-D-alanyl-D-alanine + UDP-N-acetyl-alpha-D-glucosamine = di-trans,octa-cis-undecaprenyl diphospho-[N-acetyl-alpha-D-glucosaminyl-(1->4)]-N-acetyl-alpha-D-muramoyl-L-alanyl-D-glutamyl-meso-2,6-diaminopimeloyl-D-alanyl-D-alanine + UDP + H(+) [RHEA:31227]
Other members. Genes: SAMN05518683_10295 (A0A1I5M4G2), SAMN05518683_10296 (A0A1I5M4K7), SAMN05518683_103175 (A0A1I5NJP8), SAMN05518683_103248 (A0A1I5NR24), SAMN05518683_103274 (A0A1I5NV33), SAMN05518683_11286 (A0A1I5U6L5)

Pathway: peptidoglycan biosynthesis (cell wall biogenesis) in Salibacterium halotolerans.
